Organism: Oryza sativa Kitaake
Source: MapMan bin assignment (PLAZA 5.0)

Genes assigned to this bin (9):
OsKitaake01g094500, OsKitaake03g065900, OsKitaake03g258700, OsKitaake03g260000, OsKitaake03g260100, OsKitaake06g066200, OsKitaake11g063500, OsKitaake12g195700, OsKitaake12g196000

MapMan bin: RNA biosynthesis > transcriptional regulation > B3  transcription factor superfamily > transcription factor (REM)
Identifier: 15.5.5.2
Parent bin: RNA biosynthesis > transcriptional regulation > B3  transcription factor superfamily
